Coenzyme metabolism > iron-sulfur cluster assembly machinery
Oryza sativa Kitaake, MapMan bin assignment (PLAZA 5.0)

Identifier: 7.11
Parent bin: Coenzyme metabolism
Child terms with annotated genes: Coenzyme metabolism > iron-sulfur cluster assembly machinery > plastidial SUF system (14); Coenzyme metabolism > iron-sulfur cluster assembly machinery > mitochondrial ISC system (20); Coenzyme metabolism > iron-sulfur cluster assembly machinery > cytosolic CIA system (10); Coenzyme metabolism > iron-sulfur cluster assembly machinery > plastid-to-cytosol iron-sulfur cluster transfer (1)

Coenzyme metabolism > iron-sulfur cluster assembly machinery > plastidial SUF system (14):
- OsKitaake01g018900
- OsKitaake01g305200
- OsKitaake01g387300
- OsKitaake01g411800
- OsKitaake03g156000
- OsKitaake03g166900
- OsKitaake06g033000
- OsKitaake06g159000
- OsKitaake06g265200
- OsKitaake09g030100
- OsKitaake11g055600
- OsKitaake12g054200
- OsKitaake12g098500
- OsKitaake12g100200

Coenzyme metabolism > iron-sulfur cluster assembly machinery > mitochondrial ISC system (20):
OsKitaake05g042400 OsKitaake08g079600 OsKitaake02g351000 OsKitaake03g263200 OsKitaake06g023700 OsKitaake09g148500 OsKitaake01g350200 OsKitaake12g120500 OsKitaake07g007500 OsKitaake06g017900 OsKitaake03g081300 OsKitaake02g123000 OsKitaake09g113300 OsKitaake10g091200 OsKitaake05g267100 OsKitaake01g269500 OsKitaake12g130500 OsKitaake03g012200 OsKitaake01g004400 OsKitaake09g061000

Coenzyme metabolism > iron-sulfur cluster assembly machinery > cytosolic CIA system (10):
OsKitaake01g314900, OsKitaake02g235500, OsKitaake03g338600, OsKitaake03g357600, OsKitaake04g175700, OsKitaake04g246400, OsKitaake04g306600, OsKitaake04g313100, OsKitaake07g050700, OsKitaake07g091000

Coenzyme metabolism > iron-sulfur cluster assembly machinery > plastid-to-cytosol iron-sulfur cluster transfer (1):
OsKitaake07g135200
